lysine degradation II

Organism: Zea mays Ms71
Source: MaizeGDB_E2P2_Ms71 E2P2 pathway table (computationally predicted pathway/genome database)

Reactions in order:
1. L-lysine + 2-oxoglutarate + NADPH + H+ => H2O + NADP+ + L-saccharopine (EC 1.5.1.8; 1.5.1.8-RXN)
   no enzyme is linked to this step in the database
2. L-saccharopine + H2O + NAD+ => L-glutamate + (S)-2-amino-6-oxohexanoate + NADH + H+ (EC 1.5.1.9; 1.5.1.9-RXN)
   enzyme: saccharopine dehydrogenase (NAD(+), L-glutamate-forming), encoded by Zm00035ab133530, Zm00035ab199180, Zm00035ab267260
3. H2O + (S)-2-amino-6-oxohexanoate + NAD+ => 2 H+ + L-2-aminoadipate + NADH (EC 1.2.1.31; ALLYSINE-DEHYDROG-RXN)
   enzyme: L-aminoadipate-semialdehyde dehydrogenase, encoded by Zm00035ab393130, Zm00035ab393150
4. L-2-aminoadipate + 2-oxoglutarate => L-glutamate + 2-oxoadipate (EC 2.6.1.39; 2-AMINOADIPATE-AMINOTRANSFERASE-RXN)
   no enzyme is linked to this step in the database
5. 2-oxoadipate + NAD+ + coenzyme A => CO2 + NADH + glutaryl-CoA (EC 1.2.1; 2-KETO-ADIPATE-DEHYDROG-RXN)
   no enzyme is linked to this step in the database
6. glutaryl-CoA + an oxidized electron-transfer flavoprotein + H+ <=> (E)-glutaconyl-CoA + a reduced electron-transfer flavoprotein (GLUTARYL-COA-DEHYDROG-RXN)
   no enzyme is linked to this step in the database
7. (E)-glutaconyl-CoA + H+ => CO2 + crotonyl-CoA (EC 4.1.1.70; GLUTACONYL-COA-DECARBOXYLASE-RXN)
   no enzyme is linked to this step in the database
8. crotonyl-CoA + H2O <=> (3R)-3-hydroxybutanoyl-CoA (EC 4.2.1.55; 3-HYDROXBUTYRYL-COA-DEHYDRATASE-RXN)
   no enzyme is linked to this step in the database
9. (3R)-3-hydroxybutanoyl-CoA + NAD+ => acetoacetyl-CoA + NADH + H+ (EC 1.1.1.36; BHBDCLOS-RXN)
   no enzyme is linked to this step in the database
10. acetoacetyl-CoA + coenzyme A <=> 2 acetyl-CoA (EC 2.3.1.16, 2.3.1.9; ACETYL-COA-ACETYLTRANSFER-RXN)
   enzyme: acetyl-CoA C-acyltransferase, encoded by Zm00035ab060980, Zm00035ab180710, Zm00035ab229470, Zm00035ab238680, Zm00035ab245650, Zm00035ab269150, Zm00035ab360000

Genes (12): Zm00035ab133530, Zm00035ab199180, Zm00035ab267260, Zm00035ab393130, Zm00035ab393150, Zm00035ab060980, Zm00035ab180710, Zm00035ab229470, Zm00035ab238680, Zm00035ab245650, Zm00035ab269150, Zm00035ab360000

Identifier: LYSINE-DEG2-PWY
Synonyms: lysine degradation I
Pathway class: L-lysine Degradation
Evidence in the reference record: experimental
References: PMID 14576281

Summary (from the reference record of this pathway):
In plants, the essential amino acid lysine is catabolized via the alpha-amino adipate pathway. The lysine catabolism pathway is an important route for balancing lysine levels, mostly because high level lysine is toxic to plants. In Arabidopsis, a bifunctional gene encodes the first two enzymes of the pathway, lysine-ketoglutarate reductase (LKR) and saccharopine dehydrogenase (SDH). The LKR/SDH activity was up-regulated by the plant hormone ABA and by sugar starvation which suggested a role of lysine catabolism in the regulation of carbon/nitrogen partitioning [PMID 14576281].
